# Chlorocyclohexane and chlorobenzene degradation - Fundicoccus culcitae
KEGG pathway fct00361
Organism: Fundicoccus culcitae (Prokaryotes > Bacteria > Bacilli > Fundicoccus)
Projected from a reference pathway through KEGG orthologs, so not all of it need apply to this organism.
Class: Metabolism > Xenobiotics biodegradation and metabolism

Reactions
- 3-Chloro-cis,cis-muconate => Protoanemonin. 3-Chloro-cis,cis-muconate <=> Protoanemonin + Hydrochloric acid + CO2 (R05390, EC 5.5.1.1). Catalysed by muconate cycloisomerase: NRE15_05465.
- 4-Chlorocatechol => 5-Chloro-2-hydroxymuconic semialdehyde. 4-Chlorocatechol + Oxygen <=> 5-Chloro-2-hydroxymuconic semialdehyde (R05406, EC 1.13.11.2). Catalysed by catechol 2,3-dioxygenase: NRE15_00440.
